Tricarboxylic acid cycle in Rhizomicrobium palustre

Class: Carbohydrate metabolism. Proteins placed by automatic annotation (unreviewed entries).

Sub-pathway: succinate from succinyl-CoA (ligase route)
Step 1 of 1: succinate--CoA ligase (ADP-forming) (EC 6.2.1.5); succinate--CoA ligase (GDP-forming) (EC 6.2.1.4). Genes: sucD (FHS83_001944, A0A846MYV4)
  succinate + ATP + CoA = succinyl-CoA + ADP + phosphate [RHEA:17661]
  GTP + succinate + CoA = succinyl-CoA + GDP + phosphate [RHEA:22120]
Step 1 of 1: succinate--CoA ligase (ADP-forming) (EC 6.2.1.5); succinate--CoA ligase (GDP-forming) (EC 6.2.1.4); malate--CoA ligase (EC 6.2.1.9). Genes: sucC (FHS83_001943, A0A846MZG3)
  succinate + ATP + CoA = succinyl-CoA + ADP + phosphate [RHEA:17661]
  GTP + succinate + CoA = succinyl-CoA + GDP + phosphate [RHEA:22120]
  (S)-malate + ATP + CoA = (S)-malyl-CoA + ADP + phosphate [RHEA:26193]

Sub-pathway: fumarate from succinate (eukaryal route)
Step 1 of 1: succinate dehydrogenase (EC 1.3.5.1). Genes: FHS83_003412 (A0A846N280), FHS83_003421 (A0A846N3B6)
  a quinone + succinate = fumarate + a quinol [RHEA:40523]

Sub-pathway: (S)-malate from fumarate
Step 1 of 1: fumarate hydratase (EC 4.2.1.2). Genes: fumC (FHS83_000790, A0A846MWM5), fumC (FHS83_000889, A0A846MWP3)
  (S)-malate = fumarate + H2O [RHEA:12460]

Sub-pathway: oxaloacetate from (S)-malate (quinone route)
Step 1 of 1: malate dehydrogenase (quinone) (EC 1.1.5.4). Genes: mqo (FHS83_000887, A0A846MWG5)
  (S)-malate + a quinone = a quinol + oxaloacetate [RHEA:46012]

Sub-pathway: isocitrate from oxaloacetate
Step 1 of 2: citrate synthase (unknown stereospecificity) (EC 2.3.3.16); citrate (Si)-synthase (EC 2.3.3.1). Genes: FHS83_002921 (A0A846N1W5)
  oxaloacetate + acetyl-CoA + H2O = citrate + CoA + H(+) [RHEA:16845]
Step 2 of 2: aconitate hydratase (EC 4.2.1.3); 2-methylisocitrate dehydratase (EC 4.2.1.99). Genes: FHS83_001981 (A0A846MZC4)
  citrate = D-threo-isocitrate [RHEA:10336]
  (2S,3R)-3-hydroxybutane-1,2,3-tricarboxylate = 2-methyl-cis-aconitate + H2O [RHEA:17941]

Not placed at a step:
Other members. Genes: FHS83_003420 (A0A846N4I3)
